One subsystem of EMBL GEMs Litoreibacter albidus DSM 26922, a genome-scale metabolic model of Litoreibacter albidus DSM 26922: 14 reactions and 1 gene.
The model file names no subsystems; reactions are grouped by the subsystem or pathway that their identifiers have in BiGG, VMH, KEGG or MetaCyc, so a group may be only a fragment of its pathway.

1. DPHAPC100
   CoA + C10:0-Medium-chain length Polyhydroxyalkanoate. => (R)-Hydroxydecanoyl-CoA + Medium-chain length Polyhydroxyalkanoate growing.  (cytosol)

2. PHAPC100
   (R)-Hydroxydecanoyl-CoA + Medium-chain length Polyhydroxyalkanoate growing. => CoA + C10:0-Medium-chain length Polyhydroxyalkanoate.  (cytosol)
   Genes: WP_089944494.1

3. PHAPC120
   (R)-3-Hydroxydodecanoyl-CoA + Medium-chain length Polyhydroxyalkanoate growing. => CoA + C12:0-Medium-chain length Polyhydroxyalkanoate.  (cytosol)
   Genes: WP_089944494.1

4. DPHAPC120
   CoA + C12:0-Medium-chain length Polyhydroxyalkanoate. => (R)-3-Hydroxydodecanoyl-CoA + Medium-chain length Polyhydroxyalkanoate growing.  (cytosol)

5. PHAPC121
   (R)-Hydroxydodecanoyl-5-en-CoA + Medium-chain length Polyhydroxyalkanoate growing. => CoA + C12:1-Medium-chain length Polyhydroxyalkanoate.  (cytosol)
   Genes: WP_089944494.1

6. DPHAPC121
   CoA + C12:1-Medium-chain length Polyhydroxyalkanoate. => (R)-Hydroxydodecanoyl-5-en-CoA + Medium-chain length Polyhydroxyalkanoate growing.  (cytosol)

7. PHAPC140
   (R)-3-hydroxytetradecanoyl-coa + Medium-chain length Polyhydroxyalkanoate growing. => CoA + C14:0-Medium-chain length Polyhydroxyalkanoate.  (cytosol)
   Genes: WP_089944494.1

8. DPHAPC140
   CoA + C14:0-Medium-chain length Polyhydroxyalkanoate. => (R)-3-hydroxytetradecanoyl-coa + Medium-chain length Polyhydroxyalkanoate growing.  (cytosol)

9. PHAPC141
   (R)-3-hydroxy-cis-myristol-7-eoyl-CoA + Medium-chain length Polyhydroxyalkanoate growing. => CoA + C14:1-Medium-chain length Polyhydroxyalkanoate.  (cytosol)
   Genes: WP_089944494.1

10. DPHAPC141
   CoA + C14:1-Medium-chain length Polyhydroxyalkanoate. => (R)-3-hydroxy-cis-myristol-7-eoyl-CoA + Medium-chain length Polyhydroxyalkanoate growing.  (cytosol)

11. PHAPC60
   (R)-Hydroxyhexanoyl-CoA + Medium-chain length Polyhydroxyalkanoate growing. => CoA + C6:0-Medium-chain length Polyhydroxyalkanoate  (cytosol)
   Genes: WP_089944494.1

12. DPHAPC60
   CoA + C6:0-Medium-chain length Polyhydroxyalkanoate => (R)-Hydroxyhexanoyl-CoA + Medium-chain length Polyhydroxyalkanoate growing.  (cytosol)

13. PHAPC80
   (R)-Hydroxyoctanoyl-CoA + Medium-chain length Polyhydroxyalkanoate growing. => CoA + C8:0-Medium-chain length Polyhydroxyalkanoate.  (cytosol)
   Genes: WP_089944494.1

14. DPHAPC80
   CoA + C8:0-Medium-chain length Polyhydroxyalkanoate. => (R)-Hydroxyoctanoyl-CoA + Medium-chain length Polyhydroxyalkanoate growing.  (cytosol)

Subsystem: PHAs Metabolism